Organism: Oidiodendron maius Zn. Proteins placed by automatic annotation (unreviewed entries).

Sub-pathway: isopentenyl diphosphate from (R)-mevalonate
Step 1 of 3: mevalonate kinase (EC 2.7.1.36). Genes: OIDMADRAFT_158634 (A0A0C3CXQ1)
  (R)-mevalonate + ATP = (R)-5-phosphomevalonate + ADP + H(+) [RHEA:17065]
Step 2 of 3: phosphomevalonate kinase (EC 2.7.4.2). Genes: OIDMADRAFT_199731 (A0A0C3HDE1)
  (R)-5-phosphomevalonate + ATP = (R)-5-diphosphomevalonate + ADP [RHEA:16341]
Step 3 of 3: diphosphomevalonate decarboxylase (EC 4.1.1.33). Genes: OIDMADRAFT_208343 (A0A0C3GN62)
  (R)-5-diphosphomevalonate + ATP = isopentenyl diphosphate + ADP + CO2 + phosphate [RHEA:23732]

Not placed at a step:
Member: adenine phosphoribosyltransferase (EC 2.4.2.7). Genes: OIDMADRAFT_30212 (A0A0C3GUS9)
  AMP + diphosphate = 5-phospho-alpha-D-ribose 1-diphosphate + adenine [RHEA:16609]

Pathway: isopentenyl diphosphate biosynthesis via mevalonate pathway (isoprenoid biosynthesis) in Oidiodendron maius Zn.
